A KEGG organism pathway
Organism: Oenanthe melanoleuca (Eastern black-eared wheatear) (Eukaryotes > Animals > Birds > Passeriformes)
The steps and any description are KEGG's general ones. This genome's genes are matched to them by orthology.

## Interactions and regulation (reference wiring, genes placed by orthology)
CUBN binds AMN.
Cyanocobalamin/Methylcobalamin/Cobamide coenzyme binds CUBN.
Cyanocobalamin/Methylcobalamin/Cobamide coenzyme binds MMACHC.
TCN2 binds Cyanocobalamin/Methylcobalamin/Cobamide coenzyme.
Retinol binds RBP2.

## Genes
BTD (130249061): biotinidase isoform X1 [K01435; EC 3.5.1.12]
130259364: multidrug resistance-associated protein 1 isoform X1 [K05665; EC 7.6.2.3]
ABCD4 (130254039): lysosomal cobalamin transporter ABCD4 isoform X1 [K05678; EC 7.6.2.8]
APOA1 (130262417): apolipoprotein A-I [K08757]
APOA4 (130262416): apolipoprotein A-IV [K08760]
SCARB1 (130259692): scavenger receptor class B member 1 isoform X1 [K13885]
130255044: inactive pancreatic lipase-related protein 1-like [K14073; EC 3.1.1.3]
SLC5A6 (130251155): solute carrier family 5 (sodium-dependent multivitamin transporter), member 6 [K14386]
APOB (130251789): apolipoprotein B [K14462]
130250040: putative N-acetylated-alpha-linked acidic dipeptidase [K14592; EC 3.4.17.21]
SLC19A1 (130255309): solute carrier family 19 (folate transporter), member 1 [K14609]
130257040: solute carrier family 19 (thiamine transporter), member 2/3 [K14610]
SLC19A3 (130257041): solute carrier family 19 (thiamine transporter), member 2/3 [K14610]
SLC19A2 (130258110): solute carrier family 19 (thiamine transporter), member 2/3 [K14610]
130248559: solute carrier family 23 (nucleobase transporter), member 1 [K14611]
SLC23A1 (130258620): solute carrier family 23 (nucleobase transporter), member 1 [K14611]
SLC46A1 (130260975): MFS transporter, PCFT/HCP family, solute carrier family 46 (folate transporter), member 1 [K14613]
CUBN (130249825): cubilin [K14616]
LMBRD1 (130251150): LMBR1 domain-containing protein 1 [K14617]
MMACHC (130255960): cyanocobalamin reductase / alkylcobalamin dealkylase [K14618; EC 1.16.1.6, 2.5.1.151]
TCN2 (130259562): transcobalamin-2 [K14619]
SLC52A3 (130261294): riboflavin transporter 2 [K14620]
PLB1 (130251401): phospholipase B1, membrane-associated [K14621; EC 3.1.1.4, 3.1.1.5]
RBP2 (130256888): retinol binding protein 2 [K14622]
AMN (130254282): protein amnionless [K18259]

The pathway described above: Vitamin digestion and absorption - Oenanthe melanoleuca (Eastern black-eared wheatear)
KEGG pathway oma04977
Class: Organismal Systems > Digestive system
